A KEGG organism pathway
Organism: Micrococcus sp. KBS0714 (Prokaryotes > Bacteria > Actinomycetota > Micrococcus)
Genes are placed on KEGG's reference pathway by orthology. The organism may not use every step.

Reactions:
Propanoyl-CoA <=> Propenoyl-CoA. Propanoyl-CoA + Oxygen <=> Propenoyl-CoA + Hydrogen peroxide (R12356, EC 1.3.3.6). Catalysed by acyl-CoA oxidase: B1A86_00005780.
Propenoyl-CoA <=> 3-Hydroxypropionyl-CoA. 3-Hydroxypropionyl-CoA <=> Propenoyl-CoA + H2O (R03045, EC 4.2.1.17). Catalysed by enoyl-CoA hydratase: B1A86_00001210; 3-hydroxyacyl-CoA dehydrogenase / enoyl-CoA hydratase / 3-hydroxybutyryl-CoA epimerase: B1A86_00010200.
3-Oxopropanoate => Acetyl-CoA. 3-Oxopropanoate + CoA + NAD+ <=> Acetyl-CoA + CO2 + NADH + H+ (R00705, EC 1.2.1.18, 1.2.1.27). Catalysed by malonate-semialdehyde dehydrogenase (acetylating) / methylmalonate-semialdehyde dehydrogenase: B1A86_00001220.
3-Oxopropanoate => Acetyl-CoA. 3-Oxopropanoate + CoA + NADP+ <=> Acetyl-CoA + CO2 + NADPH + H+ (R00706, EC 1.2.1.18). Catalysed by malonate-semialdehyde dehydrogenase (acetylating) / methylmalonate-semialdehyde dehydrogenase: B1A86_00001220.
beta-Alanine <=> 3-Oxopropanoate. beta-Alanine + 2-Oxoglutarate <=> 3-Oxopropanoate + L-Glutamate (R00908, EC 2.6.1.19, 2.6.1.55). Catalysed by 4-aminobutyrate aminotransferase / (S)-3-amino-2-methylpropionate transaminase / 5-aminovalerate transaminase: gabT (B1A86_00005085); taurine---2-oxoglutarate transaminase: B1A86_00000200.
beta-Alanine => Pantothenate. ATP + (R)-Pantoate + beta-Alanine <=> AMP + Diphosphate + Pantothenate (R02473, EC 6.3.2.1). Catalysed by pantoate--beta-alanine ligase: B1A86_00000445.
L-Aspartate => beta-Alanine. L-Aspartate <=> beta-Alanine + CO2 (R00489, EC 4.1.1.11). Catalysed by aspartate 1-decarboxylase: B1A86_00010060.
3-Aminopropanal => beta-Alanine. 3-Aminopropanal + NAD+ + H2O <=> beta-Alanine + NADH + H+ (R00904, EC 1.2.1.3). Catalysed by aldehyde dehydrogenase (NAD+): B1A86_00010165, B1A86_00000265.
4-Aminobutyraldehyde => 4-Aminobutanoate. 4-Aminobutyraldehyde + NAD+ + H2O <=> 4-Aminobutanoate + NADH + H+ (R02549, EC 1.2.1.3). Catalysed by aldehyde dehydrogenase (NAD+): B1A86_00010165, B1A86_00000265.

This pathway is beta-Alanine metabolism - Micrococcus sp. KBS0714.
KEGG pathway mick00410
Class: Metabolism > Metabolism of other amino acids
